# RNA processing > messenger ribonucleoparticle (mRNP) export > TREX/THO mRNP trafficking complex > mRNA export adaptor activities > mRNA-binding adaptor (ALY/Tho4)

Organism: Phyllostachys edulis
Source: MapMan bin assignment (PLAZA 5.0)

Genes assigned to this bin (10):
PH02Gene04288, PH02Gene49192, PH02Gene00157, PH02Gene34360, PH02Gene50987, PH02Gene15378, PH02Gene17154, PH02Gene26755, PH02Gene18949, PH02Gene13645

Identifier: 16.10.1.2.1
Parent bin: RNA processing > messenger ribonucleoparticle (mRNP) export > TREX/THO mRNP trafficking complex > mRNA export adaptor activities
